L-arabinan degradation in Ascodesmis nigricans

Class: Glycan metabolism. Proteins placed by automatic annotation (unreviewed entries).

Other members. Genes: EX30DRAFT_396477 (A0A4S2MUI4)
